A KEGG organism pathway
Organism: Fervidobacterium riparium (Prokaryotes > Bacteria > Thermotogota > Fervidobacterium)
Derived from the reference map by orthology, which does not show that the pathway is active here.

[Interactions and regulation (reference wiring, genes placed by orthology)]
- IB67_06260 [MMAB] activates Cob(II)alamin by binding.
- Cobamide coenzyme binds IB67_03495 [MMAA].

[Genes]
- IB67_06260: ATP--cobalamin adenosyltransferase [K00798; EC 2.5.1.17]
- IB67_03495: transporter [K07588; EC 3.6.5.-]
- IB67_09595: homocysteine methyltransferase [K00548; EC 2.1.1.13]

This pathway is Cobalamin transport and metabolism - Fervidobacterium riparium.
KEGG pathway frr04980
Class: Organismal Systems > Digestive system
